Organism: Carica papaya
Source: PapayaCyc enzyme list, placed on PMN pathways by enzyme name (computationally predicted pathway/genome database)

Reaction steps:
1. L-serine <=> D-serine (EC 5.1.1.10, 5.1.1.18)
   enzyme: serine racemase, encoded by EVM.TU.SUPERCONTIG_74.12

Genes (1): EVM.TU.SUPERCONTIG_74.12

This is the pathway serine racemization

Identifier: PWY-8140
Pathway class: Other Amino Acid Biosynthesis
Evidence in the reference record: experimental
